Organism: Davidia involucrata
Source: MapMan bin assignment (PLAZA 5.0)

Genes assigned to this bin (1):
- Dinv07241

MapMan bin: DNA damage response > nucleotide excision repair (NER) > multi-functional TFIIh complex > core module > subunit TFB4
Identifier: 14.6.3.2.6
Parent bin: DNA damage response > nucleotide excision repair (NER) > multi-functional TFIIh complex > core module
